Organism: Devosia crocina. Proteins placed by automatic annotation (unreviewed entries).

Sub-pathway: AMP from IMP
Step 1 of 2: adenylosuccinate synthase (EC 6.3.4.4). Genes: purA (SAMN05216456_0239, A0A1I7MY69)
  IMP + L-aspartate + GTP = N(6)-(1,2-dicarboxyethyl)-AMP + GDP + phosphate + 2 H(+) [RHEA:15753]
Step 2 of 2: adenylosuccinate lyase (EC 4.3.2.2). Genes: SAMN05216456_1186 (A0A1I7N8H7)
  (2S)-2-[5-amino-1-(5-phospho-beta-D-ribosyl)imidazole-4-carboxamido]succinate = 5-amino-1-(5-phospho-beta-D-ribosyl)imidazole-4-carboxamide + fumarate [RHEA:23920]
  N(6)-(1,2-dicarboxyethyl)-AMP = fumarate + AMP [RHEA:16853]

Pathway: AMP biosynthesis via de novo pathway (purine metabolism) in Devosia crocina.
